One subsystem of EMBL GEMs Streptococcus macacae NCTC 11558, a genome-scale metabolic model of Streptococcus macacae NCTC 11558: 3 reactions and 3 genes.
The model file names no subsystems; reactions are grouped by the subsystem or pathway that their identifiers have in BiGG, VMH, KEGG or MetaCyc, so a group may be only a fragment of its pathway.

- AMP + Inorganic triphosphate <-> ADP + Diphosphate in the cytosol. Adenylate kinase (Inorganic triphosphate) (EC 2.7.4.3), encoded by WP_003082091.1.
- ATP + Ammonium + UTP -> ADP + CTP + 2 H+ + Phosphate in the cytosol. CTP synthase  NH3 (EC 6.3.4.2), encoded by WP_003082084.1.
- H+ + H2O + 5-Methylcytosine <-> Ammonium + Thymine in the cytosol. 5-Methylcytosine aminohydrolase (EC 3.5.4.1), encoded by WP_003080065.1.

Subsystem: Nucleotide Metabolism